Ubiquinone and other terpenoid-quinone biosynthesis - Gordonia amicalis
KEGG pathway gami00130
Organism: Gordonia amicalis (Prokaryotes > Bacteria > Actinomycetota > Gordonia)
Genes are placed on KEGG's reference pathway by orthology. The organism may not use every step.
Class: Metabolism > Metabolism of cofactors and vitamins

Ubiquinone (UQ), also called coenzyme Q, and plastoquinone (PQ) are electron carriers in oxidative phosphorylation and photosynthesis, respectively. The quinoid nucleus of ubiquinone is derived from the shikimate pathway; 4-hydroxybenzoate is directly formed from chorismate in bacteria, while it can be formed from either chorismate or tyrosine in yeast. The following biosynthesis of terpenoid moiety involves reactions of prenylation, decarboxylation, and three hydroxylations alternating with three methylations. The order of these reactions are somewhat different between bacteria and yeast. Phylloquinone (vitamin K1), menaquinone (vitamin K2), and tocopherol (vitamin E) are fat-soluble vitamins. Phylloquinone is a compound present in all photosynthetic plants serving as a cofactor for photosystem I-mediated electron transport. Menaquinone is an obligatory component of the electron-transfer pathway in bacteria.

## Menaquinone biosynthesis, chorismate (+ polyprenyl-PP) => menaquinol (module M00116, partly present)
1. Chorismate <=> Isochorismate (R01717, EC 5.4.4.2). Catalysed by isochorismate synthase: IHQ52_23200.
2. Isochorismate => 2-Succinyl-5-enolpyruvyl-6-hydroxy-3-cyclohexene-1-carboxylate. Isochorismate + 2-Oxoglutarate <=> 2-Succinyl-5-enolpyruvyl-6-hydroxy-3-cyclohexene-1-carboxylate + CO2 (R08165, EC 2.2.1.9). Catalysed by 2-succinyl-5-enolpyruvyl-6-hydroxy-3-cyclohexene-1-carboxylate synthase: menD (IHQ52_08185).
3. 2-Succinyl-5-enolpyruvyl-6-hydroxy-3-cyclohexene-1-carboxylate => (1R,6R)-6-Hydroxy-2-succinylcyclohexa-2,4-diene-1-carboxylate. Reaction R08166. No gene is listed for this step.
4. (1R,6R)-6-Hydroxy-2-succinylcyclohexa-2,4-diene-1-carboxylate => 2-Succinylbenzoate. 2-Succinylbenzoate + H2O <=> (1R,6R)-6-Hydroxy-2-succinylcyclohexa-2,4-diene-1-carboxylate (R04031, EC 4.2.1.113). Catalysed by o-succinylbenzoate synthase: IHQ52_22160.
5. 2-Succinylbenzoate => 2-Succinylbenzoyl-CoA. ATP + 2-Succinylbenzoate + CoA <=> AMP + Diphosphate + 2-Succinylbenzoyl-CoA (R04030, EC 6.2.1.26). Catalysed by o-succinylbenzoate---CoA ligase: menE (IHQ52_07995).
6. 2-Succinylbenzoyl-CoA <=> 1,4-Dihydroxy-2-naphthoyl-CoA. 2-Succinylbenzoyl-CoA <=> 1,4-Dihydroxy-2-naphthoyl-CoA + H2O (R07263, EC 4.1.3.36). Catalysed by naphthoate synthase: IHQ52_08130, IHQ52_12805.
7. 1,4-Dihydroxy-2-naphthoyl-CoA => 1,4-Dihydroxy-2-naphthoate. 1,4-Dihydroxy-2-naphthoyl-CoA + H2O <=> 1,4-Dihydroxy-2-naphthoate + CoA (R07262, EC 3.1.2.28). Catalysed by 1,4-dihydroxy-2-naphthoyl-CoA hydrolase: IHQ52_13705.
8. 1,4-Dihydroxy-2-naphthoate + all-trans-Polyprenyl diphosphate => Demethylmenaquinol. all-trans-Polyprenyl diphosphate + 1,4-Dihydroxy-2-naphthoate <=> Demethylmenaquinol + Diphosphate + CO2 (R10757, EC 2.5.1.74). Catalysed by 1,4-dihydroxy-2-naphthoate polyprenyltransferase: IHQ52_07985.
9. Demethylmenaquinol => Menaquinol. Demethylmenaquinol + S-Adenosyl-L-methionine <=> Menaquinol + S-Adenosyl-L-homocysteine (R09736, EC 2.1.1.163). Catalysed by demethylmenaquinone methyltransferase / 2-methoxy-6-polyprenyl-1,4-benzoquinol methylase: IHQ52_08205.

## Further reactions
  2-Methoxy-6-all-trans-polyprenyl-1,4-benzoquinol => 5-Methoxy-2-methyl-3-(all-trans-polyprenyl)benzene-1,4-diol. S-Adenosyl-L-methionine + 2-Methoxy-6-all-trans-polyprenyl-1,4-benzoquinol <=> S-Adenosyl-L-homocysteine + 5-Methoxy-2-methyl-3-(all-trans-polyprenyl)benzene-1,4-diol (R09737, EC 2.1.1.201). Catalysed by demethylmenaquinone methyltransferase / 2-methoxy-6-polyprenyl-1,4-benzoquinol methylase: IHQ52_08205.
  2-Polyprenyl-6-methoxy-1,4-benzoquinone + S-Adenosyl-L-methionine <=> 2-Polyprenyl-3-methyl-6-methoxy-1,4-benzoquinone + S-Adenosyl-L-homocysteine (R08774). Catalysed by demethylmenaquinone methyltransferase / 2-methoxy-6-polyprenyl-1,4-benzoquinol methylase: IHQ52_08205.
